Cobalamin transport and metabolism - Oxalobacter aliiformigenes
KEGG pathway oal04980
Organism: Oxalobacter aliiformigenes (Prokaryotes > Bacteria > Betaproteobacteria > Oxalobacter)
Genes are placed on KEGG's reference pathway by orthology. The organism may not use every step.
Class: Organismal Systems > Digestive system

[Interactions and regulation (reference wiring, genes placed by orthology)]
  NB647_01100 [MMAB] activates Cob(II)alamin by binding.

[Genes]
  NB647_01100: cob(I)yrinic acid a,c-diamide adenosyltransferase [K00798; EC 2.5.1.17]
  metH (NB647_01245): methionine synthase [K00548; EC 2.1.1.13]
